MapMan bin: External stimuli response > pathogen > pattern-triggered immunity (PTI) network > fungal elicitor response > CERK1-LYK5 chitin receptor complex
Species: Beta vulgaris subsp. vulgaris
Database: MapMan bin assignment (MapMan store resource 534)
Identifier: 26.9.1.2.1
Parent bin: External stimuli response > pathogen > pattern-triggered immunity (PTI) network > fungal elicitor response
Child terms with annotated genes: External stimuli response > pathogen > pattern-triggered immunity (PTI) network > fungal elicitor response > CERK1-LYK5 chitin receptor complex > component LYK5 (1); External stimuli response > pathogen > pattern-triggered immunity (PTI) network > fungal elicitor response > CERK1-LYK5 chitin receptor complex > component CERK1 (4)

External stimuli response > pathogen > pattern-triggered immunity (PTI) network > fungal elicitor response > CERK1-LYK5 chitin receptor complex > component LYK5 (1):
bv7_166430_zjey

External stimuli response > pathogen > pattern-triggered immunity (PTI) network > fungal elicitor response > CERK1-LYK5 chitin receptor complex > component CERK1 (4):
- bv2_034370_zaaa
- bv5_108610_jmxs
- bv5_108620_fzej
- bv7_157730_wzhn
